A KEGG organism pathway
Organism: Thiohalocapsa sp. PB-PSB1 (Prokaryotes > Bacteria > other Gammaproteobacteria > Thiohalocapsa)
Derived from the reference map by orthology, which does not show that the pathway is active here.

Reactions
L-Tyrosine => L-Tyrosyl-tRNA(Tyr). ATP + L-Tyrosine + tRNA(Tyr) <=> AMP + Diphosphate + L-Tyrosyl-tRNA(Tyr) (R02918, EC 6.1.1.1). Catalysed by tyrosyl-tRNA synthetase: N838_29835.
L-Alanine => L-Alanyl-tRNA. ATP + L-Alanine + tRNA(Ala) <=> AMP + Diphosphate + L-Alanyl-tRNA (R03038, EC 6.1.1.7). Catalysed by alanyl-tRNA synthetase: alaS (N838_16175).
L-Arginine => L-Arginyl-tRNA(Arg). ATP + L-Arginine + tRNA(Arg) <=> AMP + Diphosphate + L-Arginyl-tRNA(Arg) (R03646, EC 6.1.1.19). Catalysed by arginyl-tRNA synthetase: N838_00975.
L-Asparaginyl-tRNA(Asn) => L-Aspartyl-tRNA(Asn). L-Asparaginyl-tRNA(Asn) + L-Glutamate + Orthophosphate + ADP <=> L-Aspartyl-tRNA(Asn) + L-Glutamine + ATP + H2O (R04212, EC 6.3.5.6). Catalysed by aspartyl-tRNA(Asn)/glutamyl-tRNA(Gln) amidotransferase subunit A: gatA (N838_02265); aspartyl-tRNA(Asn)/glutamyl-tRNA(Gln) amidotransferase subunit B: gatB (N838_05315); aspartyl-tRNA(Asn)/glutamyl-tRNA(Gln) amidotransferase subunit C: gatC (N838_02260).
L-Cysteine => L-Cysteinyl-tRNA(Cys). ATP + L-Cysteine + tRNA(Cys) <=> AMP + Diphosphate + L-Cysteinyl-tRNA(Cys) (R03650, EC 6.1.1.16). Catalysed by cysteinyl-tRNA synthetase: N838_09145, N838_11220.
L-Glutamine => Glutaminyl-tRNA. ATP + L-Glutamine + tRNA(Gln) <=> AMP + Diphosphate + Glutaminyl-tRNA (R03652, EC 6.1.1.18). Catalysed by glutaminyl-tRNA synthetase: N838_22045.
Glutaminyl-tRNA => L-Glutamyl-tRNA(Gln). Glutaminyl-tRNA + L-Glutamate + Orthophosphate + ADP <=> L-Glutamyl-tRNA(Gln) + L-Glutamine + ATP + H2O (R03905, EC 6.3.5.7). Catalysed by aspartyl-tRNA(Asn)/glutamyl-tRNA(Gln) amidotransferase subunit A: gatA; aspartyl-tRNA(Asn)/glutamyl-tRNA(Gln) amidotransferase subunit B: gatB; aspartyl-tRNA(Asn)/glutamyl-tRNA(Gln) amidotransferase subunit C: gatC.
Glycine => Glycyl-tRNA(Gly). ATP + Glycine + tRNA(Gly) <=> AMP + Diphosphate + Glycyl-tRNA(Gly) (R03654, EC 6.1.1.14). Catalysed by glycyl-tRNA synthetase alpha chain: glyQ (N838_00045); glycyl-tRNA synthetase beta chain: N838_00040.
L-Histidine => L-Histidyl-tRNA(His). ATP + L-Histidine + tRNA(His) <=> AMP + Diphosphate + L-Histidyl-tRNA(His) (R03655, EC 6.1.1.21). Catalysed by histidyl-tRNA synthetase: hisS (N838_30270).
L-Isoleucine => L-Isoleucyl-tRNA(Ile). ATP + L-Isoleucine + tRNA(Ile) <=> AMP + Diphosphate + L-Isoleucyl-tRNA(Ile) (R03656, EC 6.1.1.5). Catalysed by isoleucyl-tRNA synthetase: ileS (N838_22785).
L-Leucine => L-Leucyl-tRNA. ATP + L-Leucine + tRNA(Leu) <=> AMP + Diphosphate + L-Leucyl-tRNA (R03657, EC 6.1.1.4). Catalysed by leucyl-tRNA synthetase: N838_04935.
L-Lysine => L-Lysyl-tRNA. ATP + L-Lysine + tRNA(Lys) <=> AMP + Diphosphate + L-Lysyl-tRNA (R03658, EC 6.1.1.6). Catalysed by lysyl-tRNA synthetase, class II: lysS (N838_10225).
L-Methionine => L-Methionyl-tRNA. ATP + L-Methionine + tRNA(Met) <=> AMP + Diphosphate + L-Methionyl-tRNA (R03659, EC 6.1.1.10). Catalysed by methionyl-tRNA synthetase: metG (N838_31520).
L-Methionyl-tRNA + 10-Formyltetrahydrofolate <=> Tetrahydrofolate + N-Formylmethionyl-tRNA (R03940, EC 2.1.2.9). Catalysed by methionyl-tRNA formyltransferase: N838_04285, N838_06550.
L-Phenylalanine => L-Phenylalanyl-tRNA(Phe). ATP + L-Phenylalanine + tRNA(Phe) <=> AMP + Diphosphate + L-Phenylalanyl-tRNA(Phe) (R03660, EC 6.1.1.20). Catalysed by phenylalanyl-tRNA synthetase alpha chain: pheS (N838_18565); phenylalanyl-tRNA synthetase beta chain: pheT (N838_18560).
L-Proline => L-Prolyl-tRNA(Pro). ATP + L-Proline + tRNA(Pro) <=> AMP + Diphosphate + L-Prolyl-tRNA(Pro) (R03661, EC 6.1.1.15). Catalysed by prolyl-tRNA synthetase: N838_20635.
L-Serine => L-Seryl-tRNA(Ser). ATP + L-Serine + tRNA(Ser) <=> AMP + Diphosphate + L-Seryl-tRNA(Ser) (R03662, EC 6.1.1.11). Catalysed by seryl-tRNA synthetase: serS (N838_32700).
L-Threonine => L-Threonyl-tRNA(Thr). ATP + L-Threonine + tRNA(Thr) <=> AMP + Diphosphate + L-Threonyl-tRNA(Thr) (R03663, EC 6.1.1.3). Catalysed by threonyl-tRNA synthetase: thrS (N838_00785).
L-Tryptophan => L-Tryptophanyl-tRNA(Trp). ATP + L-Tryptophan + tRNA(Trp) <=> AMP + Diphosphate + L-Tryptophanyl-tRNA(Trp) (R03664, EC 6.1.1.2). Catalysed by tryptophanyl-tRNA synthetase: N838_26230.
L-Valine => L-Valyl-tRNA(Val). ATP + L-Valine + tRNA(Val) <=> AMP + Diphosphate + L-Valyl-tRNA(Val) (R03665, EC 6.1.1.9). Catalysed by valyl-tRNA synthetase: N838_16710.
L-Aspartate => L-Aspartyl-tRNA(Asp). tRNA(Asp) + L-Aspartate + ATP <=> L-Aspartyl-tRNA(Asp) + Diphosphate + AMP (R05577, EC 6.1.1.12). Catalysed by aspartyl-tRNA synthetase: aspS (N838_18375).
L-Glutamate => L-Glutamyl-tRNA(Glu). tRNA(Glu) + L-Glutamate + ATP <=> L-Glutamyl-tRNA(Glu) + Diphosphate + AMP (R05578, EC 6.1.1.17). Catalysed by glutamyl-tRNA synthetase: gltX (N838_27475).
L-Serine => L-Seryl-tRNA(Sec). ATP + L-Serine + tRNA(Sec) <=> AMP + Diphosphate + L-Seryl-tRNA(Sec) (R08218, EC 6.1.1.11). Catalysed by seryl-tRNA synthetase: serS.

Other genes on the map
N838_12075: tRNA-Ala [K14218]
N838_29850: tRNA-Ala [K14218]
N838_29875: tRNA-Ala [K14218]
N838_06180: tRNA-Ala [K14218]
N838_14985: tRNA-Arg [K14219]
N838_29695: tRNA-Arg [K14219]
N838_00490: tRNA-Arg [K14219]
N838_12270: tRNA-Arg [K14219]
N838_08080: tRNA-Asn [K14220]
N838_15625: tRNA-Asp [K14221]
N838_17985: tRNA-Cys [K14222]
N838_11375: tRNA-Gln [K14223]
N838_30730: tRNA-Gln [K14223]
N838_06175: tRNA-Glu [K14224]
N838_17015: tRNA-Glu [K14224]
N838_21960: tRNA-Gly [K14225]
N838_26010: tRNA-Gly [K14225]
N838_19460: tRNA-Gly [K14225]
N838_29690: tRNA-His [K14226]
N838_29845: tRNA-Ile [K14227]
N838_29870: tRNA-Ile [K14227]
N838_20965: tRNA-Leu [K14228]
N838_21665: tRNA-Leu [K14228]
N838_17980: tRNA-Leu [K14228]
N838_15660: tRNA-Leu [K14228]
N838_17180: tRNA-Lys [K14229]
N838_29685: tRNA-Lys [K14229]
N838_09090: tRNA-Met [K14230]
N838_01635: tRNA-Ile [K14230]
N838_27645: tRNA-Phe [K14231]
N838_12265: tRNA-Pro [K14232]
N838_18545: tRNA-Pro [K14232]
N838_29700: tRNA-Pro [K14232]
N838_03600: tRNA-Ser [K14233]
N838_30390: tRNA-Ser [K14233]
N838_16190: tRNA-Ser [K14233]
N838_20320: tRNA-Ser [K14233]
N838_11515: tRNA-Thr [K14234]
N838_21955: tRNA-Thr [K14234]
N838_28355: tRNA-Thr [K14234]
N838_21945: tRNA-Trp [K14235]
N838_21965: tRNA-Tyr [K14236]
N838_15620: tRNA-Val [K14237]
N838_16635: tRNA-Val [K14237]
N838_18585: tRNA-Val [K14237]

Name of this pathway: Aminoacyl-tRNA biosynthesis - Thiohalocapsa sp. PB-PSB1
KEGG pathway thip00970
Class: Genetic Information Processing > Translation
